Sulfur relay system - Mycolicibacterium anyangense
KEGG pathway many04122
Organism: Mycolicibacterium anyangense (Prokaryotes > Bacteria > Actinomycetota > Mycolicibacterium)
The steps and any description are KEGG's general ones. This genome's genes are matched to them by orthology.
Class: Genetic Information Processing > Folding, sorting and degradation

[Interactions and regulation (reference wiring, genes placed by orthology)]
  MANY_03410 [iscS] activates sseA group (sseA, MANY_05650 [TST], MANY_12900 [TST], MANY_31170 [TST]).
  cysO/moaD2 binds MANY_53370 [moeZR].
  cysO/moaD2 activates moaE.
  MANY_03410 [iscS] activates MANY_53370 [moeZR].

[Genes]
  MANY_03410: cysteine desulfurase [K04487; EC 2.8.1.7]
  MANY_05650: sulfurtransferase [K01011; EC 2.8.1.1, 2.8.1.2]
  MANY_12900: sulfurtransferase [K01011; EC 2.8.1.1, 2.8.1.2]
  MANY_31170: putative thiosulfate sulfurtransferase [K01011; EC 2.8.1.1, 2.8.1.2]
  sseA (MANY_52500): putative thiosulfate sulfurtransferase SseA [K01011; EC 2.8.1.1, 2.8.1.2]
  mnmA (MANY_03420): tRNA-specific 2-thiouridylase MnmA [K00566; EC 2.8.1.13]
  moaE (MANY_30430): molybdenum cofactor biosynthesis protein MoaE [K03635; EC 2.8.1.12]
  moaA (MANY_30390): GTP 3',8-cyclase [K03639; EC 4.1.99.22]
  cysO (MANY_22440): sulfur carrier protein CysO [K03636]
  moaD2 (MANY_30400): molybdopterin synthase sulfur carrier subunit [K03636]
  MANY_53370: adenylyltransferase/sulfurtransferase MoeZ [K21147; EC 2.7.7.80, 2.7.7.-, 2.8.1.11, 2.8.1.-]
  moaC2 (MANY_30450): cyclic pyranopterin monophosphate synthase accessory protein 2 [K03637; EC 4.6.1.17]
  thiS (MANY_46090): thiamine biosynthesis protein ThiS [K03154]
  cysM (MANY_22430): cysteine synthase [K21148; EC 2.5.1.113]
  MANY_22450: hypothetical protein [K21140; EC 3.13.1.6]
